KBase model GCF_000021805.1: genome-scale metabolic model of Rippkaea orientalis PCC 8801

The model has 1056 reactions, 1012 metabolites and 720 genes. Metabolites by compartment: cytosol 951, extracellular space 61.
The model file names no subsystems; reactions are grouped by the subsystem or pathway that their identifiers have in BiGG, VMH, KEGG or MetaCyc, so a group may be only a fragment of its pathway.

Subsystems (reactions, genes):
- Reactions with no subsystem: 201, 191
- Glycerophospholipid metabolism: 84, 13
- Exchange and demand reactions: 63, 0
- Porphyrin and chlorophyll metabolism: 45, 43
- Purine metabolism: 43, 32
- Transport: 39, 29
- Pyrimidine metabolism: 37, 28
- Fatty acid biosynthesis: 30, 26
- Glycolysis / Gluconeogenesis: 20, 26
- Phenylalanine, tyrosine and tryptophan biosynthesis: 19, 18
- Folate biosynthesis: 18, 17
- Cysteine and methionine metabolism: 18, 19
- Arginine and proline metabolism: 18, 18
- Lipopolysaccharide biosynthesis: 18, 6
- Ubiquinone and other terpenoid-quinone biosynthesis: 17, 15
- Amino sugar and nucleotide sugar metabolism: 16, 19
- Glycine, serine and threonine metabolism: 16, 20
- Oxidative Phosphorylation: 15, 19
- Terpenoid backbone biosynthesis: 13, 10
- Alanine, aspartate and glutamate metabolism: 13, 18
- Pantothenate and CoA biosynthesis: 11, 7
- Nicotinate and nicotinamide metabolism: 11, 13
- Transport, Inner Membrane: 11, 9
- Pentose phosphate pathway: 11, 13
- Inorganic Ion Transport and Metabolism: 10, 29
- Histidine metabolism: 10, 13
- Glyoxylate and dicarboxylate metabolism: 10, 9
- Lipopolysaccharide Biosynthesis / Recycling: 10, 0
- Riboflavin metabolism: 9, 6
- Citrate cycle (TCA cycle): 8, 7
- Valine, leucine and isoleucine biosynthesis: 8, 6
- Lysine biosynthesis: 8, 5
- Pyruvate metabolism: 8, 10
- Peptidoglycan biosynthesis: 7, 4
- Vitamin B6 metabolism: 7, 6
- One carbon pool by folate: 7, 5
- Starch and sucrose metabolism: 7, 5
- Streptomycin biosynthesis: 6, 10
- Thiamine metabolism: 6, 4
- Carbon fixation in photosynthetic organisms: 6, 7
- Glutathione metabolism: 5, 8
- Cofactor and Prosthetic Group Biosynthesis: 5, 10
- Alternate Carbon Metabolism: 5, 5
- Tryptophan metabolism: 5, 5
- Propanoate metabolism: 5, 3
- Fructose and mannose metabolism: 4, 5
- Phenylalanine metabolism: 4, 5
- Nitrogen metabolism: 4, 10
- Lysine degradation: 3, 2
- Carotenoid biosynthesis: 3, 1
- Methane metabolism: 3, 5
- Glycerolipid metabolism: 3, 3
- Inositol phosphate metabolism: 3, 2
- Transport, extracellular: 3, 3
- Valine, leucine and isoleucine degradation: 3, 1
- Galactose metabolism: 3, 8
- D-Glutamine and D-glutamate metabolism: 3, 3
- Naphthalene degradation: 3, 1
- Taurine and hypotaurine metabolism: 2, 2
- Aminobenzoate degradation: 2, 5
- Sulfur metabolism: 2, 1
- Fatty Acid Degradation: 2, 1
- superpathway of chorismate metabolism: 2, 2
- Citric Acid Cycle: 2, 2
- Lipid A-core biosynthesis (E. coli K-12): 2, 1
- Lipids: 2, 1
- adenosylcobalamin biosynthesis II (aerobic): 2, 2
- D-Alanine metabolism: 2, 1
- Tyrosine metabolism: 2, 2
- aerobic respiration I (cytochrome c): 2, 5
- beta-Alanine metabolism: 2, 2
- long-chain fatty acid activation: 2, 11
- Biotin metabolism: 2, 2
- (aminomethyl)phosphonate degradation: 1, 1
- Cysteine Metabolism: 1, 1
- Polycyclic aromatic hydrocarbon degradation: 1, 1
- Transport, Vacuolar: 1, 0
- Purine and Pyrimidine Biosynthesis: 1, 1
- poly(ribitol phosphate) wall teichoic acid biosynthesis I (B. subtilis): 1, 1
- Cyanoamino acid metabolism: 1, 1
- Butirosin and neomycin biosynthesis: 1, 1
- Teichoic acid biosynthesis: 1, 1
- superpathway of phospholipid biosynthesis I (bacteria): 1, 2
- Peptidoglycan Metabolism: 1, 1
- Lipoic acid metabolism: 1, 1
- superoxide radicals degradation: 1, 2
- Dioxin degradation: 1, 1
- Oxidoreduction of electron transfer metabolites: 1, 7
- rubber biosynthesis: 1, 1
- Alanine and Aspartate Metabolism: 1, 1
- heterolactic fermentation: 1, 1
- ATP biosynthesis: 1, 6
- Butanoate metabolism: 1, 11
- superpathway of methylglyoxal degradation: 1, 1
- ophiobolin F biosynthesis: 1, 1
- enterobacterial common antigen biosynthesis: 1, 1
- Quinone Biosynthesis: 1, 1
- Selenocompound metabolism: 1, 1
- pyruvate fermentation to hexanol (engineered): 1, 1
- Carbon fixation pathways in prokaryotes: 1, 2
- Channel-type facilitator: 1, 3
- Styrene degradation: 1, 2
- Nucleotide Metabolism: 1, 1
- arsenic detoxification (mammals): 1, 1
- superpathway of histidine, purine, and pyrimidine biosynthesis: 1, 1
- Transport, Outer Membrane Porin: 1, 4
- sedoheptulose bisphosphate bypass: 1, 2
- pyruvate fermentation to ethanol II: 1, 1
- Benzoate degradation: 1, 1
- pentose phosphate pathway (oxidative branch) I: 1, 1
- Fatty acid activation: 1, 11
- Toluene degradation: 1, 0
- L-isoleucine degradation I: 1, 0
- Fatty acid synthesis: 1, 0
- L-lysine biosynthesis I: 1, 0
- superpathway of (Kdo)2-lipid A biosynthesis: 1, 0
- Valine, leucine, and isoleucine metabolism: 1, 0
- L-leucine degradation I: 1, 0

Biomass reaction GramNegativeBiomass auto biomass: 35.5403 H2O + 40.1102 ATP + 0.00309647 NAD + 0.00309647 NADP + 0.00309647 CoA + 0.00309647 FAD + 0.00309647 Pyridoxal phosphate + 0.00309647 S-Adenosyl-L-methionine + 0.219088 L-Glutamate + 0.00309647 Heme + 0.00309647 Mn2+ + 0.50987 Glycine + 0.00309647 Zn2+ + 0.427934 L-Alanine + 0.135407 GTP + 0.285438 L-Lysine + 0.200831 L-Aspartate + 0.00309647 GSH + 0.00309647 Sulfate + 0.246697 L-Arginine + 0.0841036 CTP + 0.219088 L-Glutamine + 0.179456 L-Serine + 0.00309647 TPP + 0.00309647 Cu2+ + 0.127801 L-Methionine + 0.0908319 UTP + 0.00309647 Ca2+ + 0.0472019 L-Tryptophan + 0.154519 L-Phenylalanine + 0.120677 L-Tyrosine + 0.0761465 L-Cysteine + 0.00309647 Tetrahydrofolate + 0.00309647 Cl- + 0.375389 L-Leucine + 0.0192909 dATP + 0.00309647 Putrescine + 0.0792636 L-Histidine + 0.184355 L-Proline + 0.200831 L-Asparagine + 0.00309647 Co2+ + 0.352233 L-Valine + 0.211073 L-Threonine + 0.00309647 Calomide + 0.00309647 10-Formyltetrahydrofolate + 0.00309647 K+ + 0.00309647 Riboflavin + 0.0127538 dGTP + 0.00309647 Mg + 0.00309647 Spermidine + 0.241799 L-Isoleucine + 0.00309647 5-Methyltetrahydrofolate + 0.0127538 dCTP + 0.0192909 TTP + 0.00309647 Siroheme + 0.0250106 Bactoprenyl diphosphate + 0.00309647 Fe2+ + 0.00309647 fe3 + 0.00309647 ACP + 0.00309647 2-Demethylmenaquinone 8 + 0.0250106 core oligosaccharide lipid A + 0.00309647 Menaquinone 8 + 0.010648 phosphatidylethanolamine dioctadecanoyl + 0.010648 Phosphatidylglycerol dioctadecanoyl + 0.00309647 Ubiquinone-8 + 0.0250106 Peptidoglycan polymer (n subunits) + 0.010648 Diisoheptadecanoylphosphatidylethanolamine + 0.010648 Dianteisoheptadecanoylphosphatidylethanolamine + 0.010648 Diisoheptadecanoylphosphatidylglycerol + 0.010648 Dianteisoheptadecanoylphosphatidylglycerol + 0.010648 Stearoylcardiolipin (B. subtilis) + 0.010648 Isoheptadecanoylcardiolipin (B. subtilis) + 0.010648 Anteisoheptadecanoylcardiolipin (B. subtilis) + Protein biosynthesis + DNA replication + RNA transcription => 40 ADP + 39.9969 Phosphate + 0.484608 PPi + 40 H+ + 0.00309647 Dimethylbenzimidazole + 0.00309647 Cobinamide + Biomass + 0.00309647 apo-ACP + 0.0250106 Peptidoglycan polymer (n-1 subunits)